Pathway: Basal transcription factors - Paenibacillus ihbetae
KEGG pathway pib03022
Organism: Paenibacillus ihbetae (Prokaryotes > Bacteria > Bacilli > Paenibacillus)
Genes are placed on KEGG's reference pathway by orthology. The organism may not use every step.
Only part of this genome's gene assignments is listed here.
Class: Genetic Information Processing > Transcription

Genes:
* BBD41_05270: helicase [K10843; EC 5.6.2.4]
* BBD41_15940: ATP-dependent helicase [K10844; EC 5.6.2.3]
